EMBL GEMs Dyella thiooxydans ATSB10: Fatty acid activation
Organism: Dyella thiooxydans ATSB10
3 reactions and 1 gene.
The model file names no subsystems; reactions are grouped by the subsystem or pathway that their identifiers have in BiGG, VMH, KEGG or MetaCyc, so a group may be only a fragment of its pathway.

1. Fatty acid  CoA ligase  hexadecanoate (FACOAL160), EC 6.2.1.3
   ATP + CoA + Hexadecanoate (n-C16:0) -> AMP + Palmitoyl-CoA (n-C16:0CoA) + Diphosphate  (cytosol)
   Genes: WP_063673685.1

2. Fatty acid  CoA ligase  hexadecenoate (FACOAL161)
   ATP + CoA + Hexadecenoate (n-C16:1) -> AMP + Hexadecenoyl-CoA (n-C16:1CoA) + Diphosphate  (cytosol)
   Genes: WP_063673685.1

3. Fatty acid  CoA ligase  octadecenoate (FACOAL181)
   ATP + CoA + Octadecenoate (n-C18:1) -> AMP + Octadecenoyl-CoA (n-C18:1CoA) + Diphosphate  (cytosol)
   Genes: WP_063673685.1